Cul1
Organism: Rattus norvegicus (translated from human by orthology)
Identifier: A0A8I5Y0H0

Regulation collected from pathway and interaction resources:
1. Rbx1 activates Cul1 [ACSN, BioGRID, CancerCellMap, Cui2007, DIP, HINT, HPRD, InnateDB, IntAct, KEGG, Lit-BM-17, SPIKE, Wang; PMID 19942853, 22822056, 11359933, 11961546, 20399188, 21765416, 10230407, 10648623, 11245432, 11956208, 12417738, 12504025, 12504026, 12565873, 12609982, 12840033, 15361859, 15537541, 17452440, 18805092, 19245792, 19250909, 22660580, 22748924, 24949976, 29958295, 32145688, 32726803, 33536622, 33692209, 33961781, 35982156, 37028429, 37339624, 10713156, 10748083, 11027288, 11483504, 11861641, 12481031, 12684064, 12706828, 12904573, 15448697, 16123592, 16759355, 18826954, 19933270, 20638939, 20832730, 21169563, 22405651, 22474075, 22767593, 23770852, 26540345, 26725323, 16189514, 10023660, 10230406, 10535940, 10671552, 11348595, 11900249, 11955436, 11967263, 12051714, 12648680, 12820959, 14536078, 15001769, 15071497, 15147722, 15340381, 15459660, 15489953, 15688063, 1570337, 15703371, 16039586, 16469695, 16697054, 16713974, 16940750, 17053147, 17143292, 17652783, 17884153, 17928543, 17936032, 18196958, 18636226, 18787170, 18931676, 18988627, 19143635, 19150432, 19258535, 19270156, 19352404, 19366350, 19411070, 19557001, 19576224, 19597341, 19619488, 19622404, 19686080, 19751508, 19797085, 19809470, 19836308, 19847258, 19849719, 20006983, 20211143, 20558317, 20705860, 20843316, 20976471, 21071413, 21411632, 22270359, 22682247, 22730322, 23180781, 23331499, 23343194, 23732914, 24023259, 25730849, 26159692, 26192618, 26885856, 7542250, 7641885, 8666229, 9694792]
2. A0A0G2K4X8 activates Cul1 [BioGRID, CancerCellMap, Cui2007, HINT, HPRD, InnateDB, IntAct, KEGG, Lit-BM-17, NetPath, SIGNOR, SPIKE, Wang; PMID 29070679, 34499862, 10023660, 10228155, 11359933, 10230407, 11961546, 12417738, 12504025, 12504026, 12609982, 14685242, 15452136, 17290223, 18818696, 19945379, 21145461, 21778237, 22660580, 26976582, 29863914, 32051583, 32814905, 33536622, 33961781, 37028429, 37339624, 9636170, 9663463, 9736735, 9827542, 10648623, 10713156, 11027288, 12628165, 12684064, 12904573, 15966899, 16357137, 16759355, 18094045, 19270694, 19933270, 20832730, 21169563, 21249194, 22474075, 22767593, 23324393, 23770852, 23951410, 26474281, 26540345, 26725323, 27705803, 9430629, 9990852, 10066435, 16189514]
3. Cand1 (Cullin-associated NEDD8-dissociated protein 1) inhibits Cul1 [ACSN, BioGRID, DIP, HINT, HPRD, InnateDB, IntAct, Lit-BM-17, SPIKE; PMID 12504025, 12504026, 15537541, 23019411, 36076154, 16861300, 25435324, 12609982, 12684064, 12706828, 17290223, 18826954, 21145461, 21778237, 29499133, 37028429, 37339624, 16036220, 17438373, 17439941, 18173839, 21169563, 21249194, 22013077, 22405651, 22474075, 22767593, 23453757, 27542266, 17145710]
4. Chmp2a activates Cul1 [Cui2007, HINT, IntAct, Lit-BM-17, SPIKE, Wang; PMID 17914462, 18805092, 18826954, 19245792, 21247897, 21946088, 24949976, 27348078, 28475037, 10713156]
5. Chek1 (Serine/threonine-protein kinase Chk1) acts on Cul1 [BioGRID, HINT, HPRD, PhosphoPoint, SPIKE; PMID 30428154, 16137618, 17290223]
6. Cdk9 (Cyclin-dependent kinase 9) acts on Cul1 [HPRD, PhosphoPoint; PMID 11689688, 12861003]
7. Myc (Myc proto-oncogene protein) activates Cul1 [SPIKE; PMID 16915296, 16376880]
8. Psmb4 activates Cul1 [Lit-BM-17, Wang; PMID 21145461, 9636170]
9. Ubqln1 activates Cul1 [SPIKE, Wang; PMID 16713569]
10. Signalling regulators without a cited paper, each activates Cul1: A0A023IKC9, A0A8I5ZNE7, A0A8I5ZZN6, A0A8I6A8J5, A0A8I6ADL0, A6IDU4, A6JUD4, A6JWF9, A6K5A1, A6KDZ6, A6KLT8, Adrm1, Ide, Pomp, Psma1, Psma2, Psma3, Psma4, Psma5, Psma7, Psmb1, Psmb2, Psmb3, Psmb5, Psmb6, Psmb6l1, Psmb7, Psmb8, Psmc1, Psmc3, Psmc4, Psmc5, Psmd10, Psmd11, Psmd12, Psmd13, Psmd2, Psmd4, Psmd6, Psmd7, Psmd8, Psme1, Psme2, Psme3, Psme4, Psmf1, Rad23b, Slc10a2, Ube3a, Ube3c, Ubxn1, Uchl5 [Wang]
11. Signalling regulators without a cited paper, each acts on Cul1: A6IC17 [PhosphoPoint]
12. Myc (Myc proto-oncogene protein) induces transcription of Cul1 [ExTRI, SIGNOR; PMID 10970882, 12835716]
13. Binding partners, no direction known: A0A8I6AMP0 [HINT, HPRD, InnateDB, IntAct, Lit-BM-17, SPIKE, Wang; PMID 10559858, 11961546, 12504026, 12609982, 18239684, 18667692, 21145461, 33536622, 37028429, 37339624, 9430629, 9636170, 9663463, 9736735, 12417738, 10559916, 12840033, 15456869, 16880511, 17438373, 17439941, 17704768, 18173839, 19270694, 19398581, 20160477, 21119685, 21249194, 22013077, 22310285, 22464731, 22524983, 23770852, 23868976, 23951410, 24085301, 25143387, 27542266, 16189514]; A6JLR6 [HINT, HPRD, InnateDB, SPIKE; PMID 11956208, 15118074, 16189514]; A6K8Z0 [BioGRID, Cui2007, HINT, HPRD, Lit-BM-17, Wang; PMID 11032804, 12565873, 16123592, 18851830, 19945379, 25425648, 27001857]; A6KGC3 [HINT, InnateDB, IntAct, SPIKE; PMID 16278047, 17353931, 23108047, 33961781, 17145710]; Btrc [CancerCellMap, HINT, HPRD, InnateDB, IntAct, Lit-BM-17, NetPath, SPIKE, Wang; PMID 11359933, 10066435, 10644755, 11850407, 12609982, 14603323, 15917222, 17318178, 18354482, 19615732, 19945379, 21145461, 32051583, 33961781, 10023660, 10713156, 10531035, 11483504, 15536641, 15966899, 17215248, 18056411, 19150432, 19966869, 21249194, 22851693, 25143387, 25249620, 25332235, 25515538, 25900982, 9990852, 17145710]; Ccna2 [HINT, InnateDB; PMID 16209941, 26496610, 9736735]; Ccnf [HINT, IntAct; PMID 20596027, 22632967]; Cdca3 [HPRD, SPIKE; PMID 12679038, 16189514]; Chuk [BioGRID, HPRD; PMID 17914462]; Cops2 [HINT, InnateDB; PMID 19141280, 21145461, 26976604, 32047038, 16036220]; Cops5 [BioGRID, HINT, InnateDB; PMID 24973710, 26265931, 27774986, 19141280, 19615732, 21145461, 22956996, 22959436, 25144743, 31950832, 36037385, 16036220]; Cops6 [HINT, HPRD, InnateDB; PMID 11337588, 19141280, 19615732, 21145461]; Cul1 [CancerCellMap, HINT, HPRD, Lit-BM-17, NetPath; PMID 11359933, 11961546, 21765416, 21778237, 21940857, 22748924, 17254749, 21145461, 21169563, 10066435]; Dcun1d1 [HINT, InnateDB, Lit-BM-17; PMID 18826954, 19617556, 21813641, 21940857, 23201271, 24949976, 25411243, 29499133, 37339624, 21145461, 21247897, 24192928, 25349211, 26906416]; Fbxl15 [HINT, InnateDB; PMID 21572392, 33961781, 21145461]; Fbxl5 [HINT, Wang; PMID 19762597, 33961781]; Fbxo11 [HINT, InnateDB, SPIKE; PMID 17098746, 22113614, 33961781, 21145461, 17145710]; Fbxo17 [HINT, IntAct; PMID 21145461, 33961781]; Fbxo21 [HINT, InnateDB; PMID 21145461, 26085330]; Fbxo25 [HINT, HPRD, InnateDB, SPIKE; PMID 16278047, 20473970, 17145710]; Fbxo3 [HINT, InnateDB, IntAct; PMID 21145461, 33961781]; Fbxo31 [BioGRID, HINT, InnateDB, Wang; PMID 34706096, 19412162, 26496610, 16357137]; Fbxo33 [DOMINO, SPIKE; PMID 16797541]; Fbxo42 [BioGRID, HINT; PMID 37528093, 21145461, 33961781]; Fbxo6 [HINT, InnateDB, IntAct, Wang; PMID 17494702, 23108047, 30833792, 33961781, 18203720]; Fbxo7 [HINT, InnateDB, SPIKE; PMID 16278047, 21145461, 26496610, 33961781, 17145710]; Fbxw11 [HINT, HPRD, InnateDB, IntAct, KEGG, Lit-BM-17, NetPath, SPIKE, Wang; PMID 10321728, 10644755, 14603323, 18354482, 19615732, 21145461, 25241761, 10230406, 19150432, 22851693, 24500709, 25332235, 25515538, 25609649, 25900982, 10066435]; Fbxw2 [HINT, HPRD, InnateDB, IntAct, SPIKE; PMID 14603323, 23108047, 21145461]; Fbxw5 [HINT, SPIKE; PMID 14603323, 23314863]; Fbxw7 [CancerCellMap, HINT, HPRD, IntAct, Lit-BM-17, SPIKE; PMID 11585921, 14603323, 21145461, 23108047, 23453757, 26976582, 29499133, 33961781, 34591642, 11565034, 21205095, 22388891, 22405651, 22524983, 23322298, 25143387, 25515538, 25720964]
14. Binding partners, no direction known: Gps1 [HINT, HPRD, InnateDB; PMID 19141280, 21145461, 11337588, 16036220]; Nedd8 [Cui2007, DIP, HINT, HPRD, InnateDB, IntAct, Lit-BM-17, SPIKE, Wang; PMID 18264111, 18723677, 21765416, 10597293, 10713156, 10772955, 16620772, 16861300, 17318178, 17914462, 19245792, 19713960, 21102408, 21145461, 24949976, 32051583, 32726803, 33536622, 37653169, 16503656, 18274552, 18805092, 22474075]; Nfkbib [CancerCellMap, HPRD, NetPath, SPIKE, Wang; PMID 14743216, 17145710]; Nfkbie [CancerCellMap, HPRD, NetPath, SPIKE, Wang; PMID 14743216, 17145710]; Ppp1ca [HPRD, SPIKE; PMID 17274640, 17145710]; Rac2 [HPRD, SPIKE; PMID 11445862, 16189514]; Ubc [DIP, HINT; PMID 18264111, 16874460, 27001857, 32051583]